Organism: Homo sapiens

Predicted complexes listed under this subunit:
VWA8, BMP7, [this subunit] [hu.MAP2]
VWA8, BMP7, GSTCD, [this subunit] [hu.MAP2]

Subunit: MVB12A